Kdo transfer to lipid IVA I

Organism: Spirodela polyrhiza
Source: SpirodelaCyc enzyme list, placed on PMN pathways by enzyme name (computationally predicted pathway/genome database)

Identifier: KDOSYN-PWY
Pathway class: Kdo Transfer to Lipid IVA
Linked pathways: lipid A disaccharide (E. coli) -> lipid IVA biosynthesis; α-Kdo-(2->4)-α-Kdo-(2->6)-lipid IVA (E. coli) -> (Kdo)2-lipid A biosynthesis (E. coli); CMP-3-deoxy-β-D-manno-octulosonate -> CMP-3-deoxy-D-manno-octulosonate biosynthesis; lipid IVA (E. coli) -> lipid IVA biosynthesis
Evidence in the reference record: experimental

Reaction steps:
1. CMP-3-deoxy-β-D-manno-octulosonate + lipid IVA (E. coli) => α-Kdo-(2→6)-lipid IVA (E. coli) + CMP + H+ (EC 2.4.99.12; KDOTRANS-RXN)
   enzyme: 3-deoxy-D-manno-octulosonic acid transferase, encoded by SPIPO23G0009400
2. CMP-3-deoxy-β-D-manno-octulosonate + α-Kdo-(2→6)-lipid IVA (E. coli) => α-Kdo-(2->4)-α-Kdo-(2->6)-lipid IVA (E. coli) + CMP + H+ (EC 2.4.99.13; KDOTRANS2-RXN)
   enzyme: KDO transferase, encoded by SPIPO23G0009400

Genes (1): SPIPO23G0009400
